Organism: Cohaesibacter ES.047, genome GCF_900215505.1 (Alphaproteobacteria); 7 of 9 orthologous groups of one pathway present.

- FolE, GTP cyclohydrolase I (COG0302; EC 3.5.4.16): CPH65_RS22380 (WP_096175923.1, 237 aa)
  GTP + H2O = 7,8-dihydroneopterin 3'-triphosphate + formate + H(+)
- PhoA, Alkaline phosphatase (COG1785; EC 3.1.3.1): CPH65_RS07375 (WP_096172895.1, 491 aa)
  a phosphate monoester + H2O = an alcohol + phosphate
- FolB, Dihydroneopterin aldolase (COG1539; EC 4.1.2.25): CPH65_RS21410 (WP_096175714.1, 125 aa)
  7,8-dihydroneopterin = 6-hydroxymethyl-7,8-dihydropterin + glycolaldehyde
- FolK, 7,8-dihydro-6-hydroxymethylpterin-pyrophosphokinase (COG0801; EC 2.7.6.3): CPH65_RS21415 (WP_096175715.1, 177 aa)
  6-hydroxymethyl-7,8-dihydropterin + ATP = (7,8-dihydropterin-6-yl)methyl diphosphate + AMP + H(+)
- FolP, Dihydropteroate synthase (COG0294; EC 2.5.1.15): CPH65_RS21405 (WP_244574477.1, 280 aa)
  (7,8-dihydropterin-6-yl)methyl diphosphate + 4-aminobenzoate = 7,8-dihydropteroate + diphosphate
- FolC, Folylpolyglutamate synthase/Dihydrofolate synthase (COG0285; EC 6.3.2.12;EC 6.3.2.17): CPH65_RS09835 (WP_096173314.1, 435 aa)
  7,8-dihydropteroate + L-glutamate + ATP = 7,8-dihydrofolate + ADP + phosphate + H(+); (6S)-5,6,7,8-tetrahydrofolyl-(gamma-L-Glu)(n) + L-glutamate + ATP = (6S)-5,6,7,8-tetrahydrofolyl-(gamma-L-Glu)(n+1) + ADP + phosphate + H(+)
- FolA, Dihydrofolate reductase (COG0262; EC 1.5.1.3): CPH65_RS23180 (WP_096176590.1, 177 aa)
  (6S)-5,6,7,8-tetrahydrofolate + NADP(+) = 7,8-dihydrofolate + NADPH + H(+)
Not found in this genome: FolE2 (COG1469), NIF3 (COG0327)

Pathway or system: Folate biosynthesis.
